# Coenzyme metabolism > iron-sulfur cluster assembly machinery > mitochondrial ISC system > assembly phase

Organism: Lotus japonicus
Source: MapMan bin assignment (PLAZA 5.0)

Coenzyme metabolism > iron-sulfur cluster assembly machinery > mitochondrial ISC system > assembly phase > cysteine desulfurase (NFS1) (1):
- Lj2g0010705

Coenzyme metabolism > iron-sulfur cluster assembly machinery > mitochondrial ISC system > assembly phase > scaffold protein (ISU) (4):
- Lj1g0007532
- Lj1g0018366
- LjContig00408g0022680
- Lj4g0023808

Coenzyme metabolism > iron-sulfur cluster assembly machinery > mitochondrial ISC system > assembly phase > frataxin (1):
- Lj1g0005576

Coenzyme metabolism > iron-sulfur cluster assembly machinery > mitochondrial ISC system > assembly phase > assembly factor (ISD11) (1):
- Lj1g0000800

Coenzyme metabolism > iron-sulfur cluster assembly machinery > mitochondrial ISC system > assembly phase > adrenodoxin (2):
Lj4g0026539, Lj4g0003144

Coenzyme metabolism > iron-sulfur cluster assembly machinery > mitochondrial ISC system > assembly phase > adrenodoxin oxidoreductase (1):
Lj4g0020985

Identifier: 7.11.2.1
Parent bin: Coenzyme metabolism > iron-sulfur cluster assembly machinery > mitochondrial ISC system
Child terms with annotated genes: Coenzyme metabolism > iron-sulfur cluster assembly machinery > mitochondrial ISC system > assembly phase > cysteine desulfurase (NFS1) (1); Coenzyme metabolism > iron-sulfur cluster assembly machinery > mitochondrial ISC system > assembly phase > scaffold protein (ISU) (4); Coenzyme metabolism > iron-sulfur cluster assembly machinery > mitochondrial ISC system > assembly phase > frataxin (1); Coenzyme metabolism > iron-sulfur cluster assembly machinery > mitochondrial ISC system > assembly phase > assembly factor (ISD11) (1); Coenzyme metabolism > iron-sulfur cluster assembly machinery > mitochondrial ISC system > assembly phase > adrenodoxin (2); Coenzyme metabolism > iron-sulfur cluster assembly machinery > mitochondrial ISC system > assembly phase > adrenodoxin oxidoreductase (1)
